Clusters of the STRING functional association network
Organism: Lactuca sativa

Proton-transporting ATP synthase complex: LSAT_8X121700, LSAT_4X83740, LSAT_5X140141, LSAT_4X56380, LSAT_6X101941, LSAT_7X16100, LSAT_1X107421, LSAT_1X107400, LSAT_4X40420, LSAT_6X21280, LSAT_4X15480, AtpB, LSAT_8X134580, LSAT_8X19261, LSAT_2X89840, LSAT_5X16121, AtpI, LSAT_5X110781, LSAT_8X111781, LSAT_3X89840, LSAT_3X117960, LSAT_8X41680, LSAT_5X138100, LSAT_1X98641, LSAT_4X156041, LSAT_1X4360, LSAT_1X4801, LSAT_8X60340, LSAT_8X1961, LSAT_3X17381, LSAT_4X88780, LSAT_3X17360, LSAT_7X11940, AtpE, LSAT_1X50021, LSAT_3X44020, LSAT_6X26321, LSAT_9X109801, LSAT_6X85281, LSAT_2X50760, LSAT_4X102080, PsbJ, LSAT_1X38660, AtpA, AtpF, LSAT_1X68880, LSAT_4X38461
Proton-transporting ATP synthase complex: LSAT_8X121700, LSAT_4X83740, LSAT_5X140141, LSAT_4X56380, LSAT_6X101941, LSAT_7X16100, LSAT_1X107421, LSAT_1X107400, LSAT_4X40420, LSAT_4X15480, AtpB, LSAT_8X19261, LSAT_2X89840, LSAT_5X16121, AtpI, LSAT_5X110781, LSAT_8X111781, LSAT_3X89840, LSAT_8X41680, LSAT_5X138100, LSAT_1X98641, LSAT_4X156041, LSAT_1X4360, LSAT_1X4801, LSAT_8X60340, LSAT_3X17381, LSAT_4X88780, LSAT_3X17360, LSAT_7X11940, AtpE, LSAT_1X50021, LSAT_3X44020, LSAT_6X26321, LSAT_4X102080, PsbJ, LSAT_1X38660, AtpA, AtpF, LSAT_1X68880, LSAT_4X38461
Mitochondrial proton-transporting ATP synthase complex, and ATP synthase A chain: LSAT_8X121700, LSAT_4X56380, LSAT_6X101941, LSAT_7X16100, LSAT_1X107421, LSAT_1X107400, LSAT_4X40420, LSAT_4X15480, AtpB, LSAT_8X19261, LSAT_2X89840, LSAT_5X16121, AtpI, LSAT_8X111781, LSAT_3X89840, LSAT_8X41680, LSAT_5X138100, LSAT_1X98641, LSAT_4X156041, LSAT_1X4360, LSAT_1X4801, LSAT_8X60340, LSAT_3X17381, LSAT_4X88780, LSAT_3X17360, LSAT_7X11940, AtpE, LSAT_1X50021, LSAT_6X26321, PsbJ, LSAT_1X38660, AtpA, AtpF, LSAT_1X68880, LSAT_4X38461
Mitochondrial proton-transporting ATP synthase complex, and ATP synthase A chain: LSAT_8X121700, LSAT_4X56380, LSAT_6X101941, LSAT_1X107421, LSAT_4X15480, LSAT_8X19261, LSAT_2X89840, LSAT_5X16121, LSAT_8X111781, LSAT_3X89840, LSAT_8X41680, LSAT_4X156041, LSAT_1X4801, LSAT_8X60340, LSAT_4X88780, LSAT_7X11940, LSAT_1X50021, LSAT_6X26321, PsbJ, LSAT_4X38461
Mitochondrial proton-transporting ATP synthase complex, catalytic sector F(1), and Proton-transporting ATP synthase, stator stalk: LSAT_1X107421, LSAT_4X15480, LSAT_8X19261, LSAT_8X111781, LSAT_8X41680, LSAT_4X156041, LSAT_8X60340, LSAT_4X88780, LSAT_7X11940, LSAT_1X50021
Proton-transporting ATP synthase, stator stalk, and Mitochondrial ATP synthase epsilon chain: LSAT_1X107421, LSAT_8X111781, LSAT_8X60340, LSAT_4X88780, LSAT_1X50021
Cytosolic small ribosomal subunit: LSAT_5X162421, LSAT_3X52680, LSAT_5X146160, LSAT_2X131381, LSAT_9X3421, LSAT_8X81501, LSAT_3X114740, LSAT_4X170881, LSAT_9X87701, LSAT_6X69320, LSAT_4X105580, LSAT_8X109261, LSAT_9X28680, LSAT_5X174901, LSAT_0X3100, LSAT_3X125540, LSAT_4X92841, LSAT_3X79720, LSAT_9X108360, LSAT_1X53901, LSAT_1X107740, LSAT_8X80580, LSAT_6X117460, LSAT_1X25420, LSAT_5X110420, LSAT_6X94380, LSAT_3X15460, LSAT_7X85621, LSAT_9X110921, LSAT_4X110620, LSAT_5X174200, LSAT_1X38480, LSAT_4X9960, LSAT_8X6540, LSAT_4X184881, LSAT_0X4221, LSAT_0X8021
Mixed, incl. ATP synthase D chain, mitochondrial (ATP5H), and ATP synthase, F1 complex, gamma subunit: LSAT_8X121700, LSAT_3X89840, LSAT_1X4801, LSAT_6X26321, PsbJ
Cytosolic small ribosomal subunit: LSAT_3X52680, LSAT_9X3421, LSAT_3X114740, LSAT_4X170881, LSAT_8X109261, LSAT_9X28680, LSAT_3X125540, LSAT_3X79720, LSAT_1X53901, LSAT_8X80580, LSAT_6X117460, LSAT_1X25420, LSAT_3X15460, LSAT_7X85621, LSAT_5X174200, LSAT_1X38480, LSAT_8X6540, LSAT_4X184881, LSAT_0X4221, LSAT_0X8021
Proton-transporting ATP synthase activity, rotational mechanism: LSAT_7X16100, LSAT_1X107400, LSAT_4X40420, AtpB, AtpI, LSAT_1X98641, LSAT_1X4360, LSAT_3X17381, LSAT_3X17360, AtpE, LSAT_1X38660, AtpA, AtpF, LSAT_1X68880
Mixed, incl. ATP synthase B/B CF(0), and ATP synthase, F1 complex, gamma subunit: LSAT_7X16100, LSAT_1X107400, LSAT_3X17360, AtpE, AtpF
Mixed, incl. ATP synthase, F0 complex, subunit C, bacterial/chloroplast, and ATP synthase, F1 complex, gamma subunit: LSAT_4X40420, AtpI, LSAT_1X98641, LSAT_1X4360, LSAT_1X38660
Cytosolic small ribosomal subunit: LSAT_3X114740, LSAT_4X170881, LSAT_8X109261, LSAT_9X28680, LSAT_3X125540, LSAT_1X53901, LSAT_8X80580, LSAT_6X117460, LSAT_1X25420, LSAT_3X15460, LSAT_1X38480, LSAT_8X6540, LSAT_4X184881, LSAT_0X4221, LSAT_0X8021
Mixed, incl. GBF-interacting protein 1, N-terminal, and Proton motive force-driven mitochondrial ATP synthesis: LSAT_3X116821, LSAT_7X58461, LSAT_9X65981, LSAT_4X29741, LSAT_2X98441
Cytosolic small ribosomal subunit: LSAT_3X114740, LSAT_4X170881, LSAT_3X125540, LSAT_1X53901, LSAT_8X80580, LSAT_1X25420, LSAT_8X6540, LSAT_4X184881, LSAT_0X4221, LSAT_0X8021
Insulin receptor recycling: LSAT_6X24060, LSAT_4X84120, LSAT_4X84140, LSAT_4X115980, LSAT_6X25940, LSAT_6X25880, LSAT_7X81560, LSAT_8X154041, LSAT_8X107401, LSAT_9X90821, LSAT_3X51340, LSAT_6X86200, LSAT_6X50360, LSAT_5X2821, LSAT_5X97320, LSAT_5X90621, LSAT_4X116221, LSAT_6X21641, LSAT_1X65961, LSAT_9X120361, LSAT_4X104721, LSAT_2X88921, LSAT_4X136201, LSAT_2X88741, LSAT_8X123140, LSAT_7X91881, LSAT_3X114341, LSAT_9X107620, LSAT_2X1040, LSAT_1X57580, LSAT_2X108901, LSAT_1X16460, LSAT_9X69300, LSAT_2X1621, LSAT_5X120240, LSAT_1X45000, LSAT_7X83301, LSAT_5X137221, LSAT_4X63021, LSAT_4X89100, LSAT_2X114260, LSAT_1X47980, LSAT_3X44281, LSAT_8X128221, LSAT_2X130860, LSAT_4X71641, LSAT_9X36141, LSAT_9X36200, LSAT_5X10760, LSAT_1X103360, LSAT_6X91060, LSAT_3X102160
Insulin receptor recycling: LSAT_6X24060, LSAT_4X84120, LSAT_4X84140, LSAT_4X115980, LSAT_6X25940, LSAT_6X25880, LSAT_7X81560, LSAT_8X154041, LSAT_9X90821, LSAT_3X51340, LSAT_6X86200, LSAT_6X50360, LSAT_5X2821, LSAT_5X97320, LSAT_5X90621, LSAT_4X116221, LSAT_6X21641, LSAT_1X65961, LSAT_9X120361, LSAT_4X104721, LSAT_2X88921, LSAT_2X88741, LSAT_8X123140, LSAT_7X91881, LSAT_3X114341, LSAT_9X107620, LSAT_2X1040, LSAT_2X108901, LSAT_1X16460, LSAT_9X69300, LSAT_2X1621, LSAT_5X120240, LSAT_1X45000, LSAT_5X137221, LSAT_4X89100, LSAT_2X114260, LSAT_1X47980, LSAT_3X44281, LSAT_8X128221, LSAT_2X130860, LSAT_4X71641, LSAT_9X36141, LSAT_9X36200, LSAT_5X10760, LSAT_1X103360, LSAT_6X91060, LSAT_3X102160
Insulin receptor recycling: LSAT_6X24060, LSAT_4X84120, LSAT_4X84140, LSAT_6X25940, LSAT_6X25880, LSAT_7X81560, LSAT_9X90821, LSAT_3X51340, LSAT_6X86200, LSAT_6X50360, LSAT_5X2821, LSAT_5X97320, LSAT_5X90621, LSAT_4X116221, LSAT_6X21641, LSAT_1X65961, LSAT_9X120361, LSAT_4X104721, LSAT_2X88741, LSAT_8X123140, LSAT_7X91881, LSAT_3X114341, LSAT_9X107620, LSAT_2X1040, LSAT_2X108901, LSAT_1X16460, LSAT_9X69300, LSAT_2X1621, LSAT_5X120240, LSAT_5X137221, LSAT_4X89100, LSAT_2X114260, LSAT_1X47980, LSAT_3X44281, LSAT_2X130860, LSAT_4X71641, LSAT_9X36141, LSAT_9X36200, LSAT_5X10760, LSAT_1X103360, LSAT_6X91060, LSAT_3X102160
Proton-transporting V-type ATPase complex: LSAT_6X24060, LSAT_4X84120, LSAT_4X84140, LSAT_6X25940, LSAT_6X25880, LSAT_7X81560, LSAT_9X90821, LSAT_3X51340, LSAT_6X86200, LSAT_6X50360, LSAT_5X2821, LSAT_5X97320, LSAT_6X21641, LSAT_1X65961, LSAT_4X104721, LSAT_2X88741, LSAT_7X91881, LSAT_3X114341, LSAT_2X1040, LSAT_2X108901, LSAT_1X16460, LSAT_9X69300, LSAT_5X120240, LSAT_5X137221, LSAT_4X89100, LSAT_2X114260, LSAT_1X47980, LSAT_3X44281, LSAT_2X130860, LSAT_4X71641, LSAT_9X36141, LSAT_9X36200, LSAT_5X10760, LSAT_1X103360, LSAT_6X91060, LSAT_3X102160
Proton-transporting V-type ATPase complex: LSAT_4X84120, LSAT_4X84140, LSAT_6X25940, LSAT_6X25880, LSAT_7X81560, LSAT_9X90821, LSAT_3X51340, LSAT_6X86200, LSAT_6X50360, LSAT_5X2821, LSAT_5X97320, LSAT_6X21641, LSAT_1X65961, LSAT_4X104721, LSAT_2X88741, LSAT_7X91881, LSAT_3X114341, LSAT_2X1040, LSAT_2X108901, LSAT_1X16460, LSAT_9X69300, LSAT_5X137221, LSAT_4X89100, LSAT_2X114260, LSAT_1X47980, LSAT_3X44281, LSAT_9X36141, LSAT_9X36200, LSAT_5X10760, LSAT_6X91060, LSAT_3X102160
Proton-transporting V-type ATPase complex: LSAT_4X84120, LSAT_4X84140, LSAT_6X25940, LSAT_7X81560, LSAT_9X90821, LSAT_3X51340, LSAT_6X86200, LSAT_6X50360, LSAT_5X2821, LSAT_5X97320, LSAT_6X21641, LSAT_1X65961, LSAT_4X104721, LSAT_2X88741, LSAT_7X91881, LSAT_3X114341, LSAT_2X1040, LSAT_2X108901, LSAT_9X69300, LSAT_5X137221, LSAT_4X89100, LSAT_2X114260, LSAT_9X36141, LSAT_5X10760, LSAT_6X91060, LSAT_3X102160
Proton-transporting V-type ATPase complex: LSAT_4X84140, LSAT_6X25940, LSAT_7X81560, LSAT_9X90821, LSAT_3X51340, LSAT_6X50360, LSAT_5X97320, LSAT_6X21641, LSAT_1X65961, LSAT_4X104721, LSAT_2X88741, LSAT_3X114341, LSAT_2X1040, LSAT_9X69300, LSAT_5X137221, LSAT_4X89100, LSAT_2X114260, LSAT_9X36141, LSAT_5X10760, LSAT_6X91060, LSAT_3X102160
Proton-transporting V-type ATPase, V1 domain, and ATP synthase subunit D: LSAT_4X84140, LSAT_3X51340, LSAT_6X50360, LSAT_5X97320, LSAT_6X21641, LSAT_3X114341, LSAT_2X1040, LSAT_4X89100, LSAT_2X114260, LSAT_6X91060
Proton-transporting V-type ATPase, V1 domain, and ATP synthase subunit D: LSAT_3X51340, LSAT_5X97320, LSAT_3X114341, LSAT_4X89100, LSAT_6X91060
Proton-transporting V-type ATPase complex: LSAT_6X25940, LSAT_7X81560, LSAT_9X90821, LSAT_1X65961, LSAT_4X104721, LSAT_2X88741, LSAT_9X69300, LSAT_5X137221, LSAT_5X10760, LSAT_3X102160
Mixed, incl. ATP synthase subunit D , and V-type ATPase subunit C/d: LSAT_7X81560, LSAT_1X65961, LSAT_4X104721, LSAT_5X137221, LSAT_3X102160
Mixed, incl. Ribosomal_S19e, and Ribosomal protein S28e: LSAT_4X170881, LSAT_3X125540, LSAT_1X53901, LSAT_1X25420, LSAT_4X184881
Photosystem II: LSAT_6X19721, LSAT_1X95341, LSAT_6X25460, LSAT_7X82620, PsbE, LSAT_4X179201, LSAT_5X153061, LSAT_9X34120, LSAT_1X27981, LSAT_1X75781, PsbH, LSAT_3X101441, LSAT_4X128060, LSAT_3X35220, LSAT_3X45960, PsbC, LSAT_9X9761, LSAT_0X46221, LSAT_3X99281, LSAT_5X6741, LSAT_2X87221, LSAT_4X131820, LSAT_8X11001, LSAT_5X186721, LSAT_9X69440, LSAT_4X28820, LSAT_4X28880, LSAT_8X55901, LSAT_7X5761, LSAT_5X881, PsbB, LSAT_4X5440, LSAT_4X147801, LSAT_4X147781, LSAT_8X77880, LSAT_8X1941, LSAT_5X50320, PsbA, LSAT_7X106541, LSAT_1X123241, LSAT_5X107040, LSAT_9X117441, LSAT_2X51020, PsbD, LSAT_4X102120, LSAT_8X5961, LSAT_0X22661, LSAT_1X6881, LSAT_7X34960, cab
Photosystem II: LSAT_6X19721, LSAT_6X25460, LSAT_7X82620, PsbE, LSAT_4X179201, LSAT_5X153061, LSAT_9X34120, LSAT_1X27981, LSAT_1X75781, PsbH, LSAT_3X101441, LSAT_3X35220, LSAT_3X45960, PsbC, LSAT_9X9761, LSAT_0X46221, LSAT_3X99281, LSAT_5X6741, LSAT_2X87221, LSAT_4X131820, LSAT_8X11001, LSAT_5X186721, LSAT_9X69440, LSAT_8X55901, LSAT_7X5761, LSAT_5X881, PsbB, LSAT_4X5440, LSAT_4X147801, LSAT_4X147781, LSAT_8X77880, LSAT_8X1941, LSAT_5X50320, PsbA, LSAT_7X106541, LSAT_1X123241, LSAT_5X107040, LSAT_9X117441, LSAT_2X51020, PsbD, LSAT_4X102120, LSAT_8X5961, LSAT_0X22661, LSAT_1X6881, LSAT_7X34960
Electron transporter, transferring electrons within the cyclic electron transport pathway of photosynthesis activity, and Photosystem II: LSAT_6X19721, LSAT_7X82620, PsbE, LSAT_4X179201, LSAT_5X153061, LSAT_9X34120, LSAT_1X27981, PsbH, LSAT_3X101441, LSAT_3X35220, PsbC, LSAT_0X46221, LSAT_3X99281, LSAT_5X6741, LSAT_2X87221, LSAT_4X131820, LSAT_8X11001, LSAT_9X69440, LSAT_8X55901, LSAT_7X5761, LSAT_5X881, PsbB, LSAT_4X5440, LSAT_4X147801, LSAT_4X147781, LSAT_8X77880, LSAT_8X1941, LSAT_5X50320, PsbA, LSAT_7X106541, LSAT_1X123241, LSAT_5X107040, LSAT_9X117441, PsbD, LSAT_4X102120, LSAT_8X5961, LSAT_0X22661, LSAT_1X6881, LSAT_7X34960
Photosystem II: LSAT_6X19721, LSAT_7X82620, PsbE, LSAT_4X179201, LSAT_5X153061, LSAT_9X34120, LSAT_1X27981, PsbH, LSAT_3X101441, LSAT_3X35220, PsbC, LSAT_5X6741, LSAT_2X87221, LSAT_4X131820, LSAT_8X11001, LSAT_9X69440, LSAT_7X5761, PsbB, LSAT_4X5440, LSAT_4X147801, LSAT_4X147781, LSAT_8X77880, LSAT_8X1941, PsbA, LSAT_7X106541, LSAT_1X123241, LSAT_5X107040, LSAT_9X117441, PsbD, LSAT_4X102120, LSAT_8X5961, LSAT_1X6881, LSAT_7X34960
Photosystem II, and Oxygen evolving activity: LSAT_6X19721, PsbE, LSAT_4X179201, LSAT_5X153061, LSAT_9X34120, LSAT_1X27981, PsbH, LSAT_3X35220, PsbC, LSAT_5X6741, LSAT_2X87221, LSAT_4X131820, LSAT_9X69440, PsbB, LSAT_4X5440, LSAT_4X147801, LSAT_4X147781, LSAT_8X1941, PsbA, LSAT_7X106541, LSAT_1X123241, LSAT_5X107040, LSAT_9X117441, PsbD, LSAT_8X5961, LSAT_1X6881, LSAT_7X34960
Photosystem II, and Photosystem II PsbO, manganese-stabilising: PsbE, LSAT_4X179201, LSAT_5X153061, LSAT_9X34120, LSAT_1X27981, PsbH, LSAT_3X35220, PsbC, LSAT_5X6741, LSAT_2X87221, LSAT_4X131820, LSAT_9X69440, PsbB, LSAT_4X5440, PsbA, LSAT_7X106541, LSAT_1X123241, LSAT_5X107040, LSAT_9X117441, PsbD, LSAT_8X5961, LSAT_7X34960
Mixed, incl. Photosystem II stabilization, and Light-harvesting complex: LSAT_4X179201, LSAT_5X153061, LSAT_9X34120, LSAT_1X27981, LSAT_3X35220, LSAT_2X87221, LSAT_4X131820, LSAT_9X69440, LSAT_4X5440, LSAT_1X123241, LSAT_8X5961, LSAT_7X34960
Mixed, incl. Photosystem II PsbO, manganese-stabilising, and Light-harvesting complex: LSAT_4X179201, LSAT_5X153061, LSAT_3X35220, LSAT_9X69440, LSAT_1X123241
Mixed, incl. Photosystem II reaction center, and Photosystem II PsbO, manganese-stabilising: LSAT_1X27981, LSAT_2X87221, LSAT_4X131820, LSAT_4X5440, LSAT_8X5961, LSAT_7X34960
Mixed, incl. Photosystem II D2 protein, and Photosystem II 10 kDa phosphoprotein: PsbE, PsbH, PsbC, PsbB, PsbA, PsbD
Photosystem II protein, and Oxygen evolving activity: LSAT_7X82620, LSAT_3X101441, LSAT_8X11001, LSAT_7X5761, LSAT_8X77880, LSAT_4X102120
Photosystem I: LSAT_9X104700, LSAT_9X104661, LSAT_3X11160, LSAT_9X103341, LSAT_5X381, LSAT_5X144940, LSAT_7X40400, LSAT_9X12001, LSAT_5X179160, LSAT_7X32001, LSAT_4X109340, LSAT_8X19860, LSAT_1X32540, LSAT_3X31061, LSAT_8X98481, PsaC, PsaA, LSAT_5X130901, LSAT_9X27081, LSAT_8X90440, PsaB, LSAT_7X85921, LSAT_1X10061, LSAT_9X16861, LSAT_2X15600, LSAT_2X36061, LSAT_7X99221, LSAT_1X35241, LSAT_1X110681, LSAT_6X37081
Photosystem I reaction center, and Photosynthesis, light harvesting in photosystem I: LSAT_3X11160, LSAT_9X103341, LSAT_5X381, LSAT_7X40400, LSAT_9X12001, LSAT_5X179160, LSAT_7X32001, LSAT_4X109340, LSAT_8X19860, LSAT_3X31061, LSAT_8X98481, PsaC, PsaA, LSAT_5X130901, LSAT_9X27081, LSAT_8X90440, PsaB, LSAT_7X85921, LSAT_1X10061, LSAT_9X16861, LSAT_2X15600, LSAT_2X36061, LSAT_7X99221, LSAT_1X35241, LSAT_6X37081
